AGORA2 Clostridium viride DSM 6836: Urea cycle
Organism: Clostridium viride DSM 6836
7 reactions and 7 genes.

1. N-acetylglutamate synthase, EC 2.3.1.1
   Acetyl-CoA + L-glutamate → N-acetyl-L-glutamate(2-) + CoA + H+  (cytosol)
   Genes: g.240353.CDS.2111

2. N-acetyl-g-glutamyl-phosphate reductase, EC 1.2.1.38
   2-acetamido-5-oxopentanoate + NADP+ + phosphate ⇌ N-acetyl-L-gamma-glutamyl phosphate(3-) + H+ + NADPH  (cytosol)
   Genes: g.240353.CDS.2245

3. L-Glutamate 5-Semialdehyde Dehydratase (Spontaneous)
   L-Glutamate 5-semialdehyde → 1-Pyrroline-5-carboxylate + H2O + H+  (cytosol)

4. L Citrulline N5 carbamoyldihydrolase
   L-citrulline + H2O + 2 H+ ⇌ CO2 + Ammonium + Ornithine  (cytosol)
   Genes: g.240353.CDS.1056

5. ornithine carbamoyltransferase, EC 2.1.3.3
   Carbamoyl phosphate + Ornithine ⇌ L-citrulline + H+ + phosphate  (cytosol)
   Genes: g.240353.CDS.2189

6. Ornithine Decarboxylase, EC 4.1.1.17
   H+ + Ornithine → CO2 + Putrescine  (cytosol)
   Genes: g.240353.CDS.1802 or g.240353.CDS.14

7. Spermidine Synthase, EC 2.5.1.16
   S-Adenosylmethioninamine + Putrescine → 5-Methylthioadenosine + H+ + Spermidine  (cytosol)
   Genes: g.240353.CDS.516